Glyoxylate and dicarboxylate metabolism in unclassified Clostridiales 2 (metagenomic species pangenome msp_1261)
Subsystem of Gut microbiome atlas model msp_1261, a genome-scale metabolic model of unclassified Clostridiales 2 (metagenomic species pangenome msp_1261). It holds 3 reactions.
The model file names no subsystems; reactions are grouped by the subsystem or pathway that their identifiers have in BiGG, VMH, KEGG or MetaCyc, so a group may be only a fragment of its pathway.

1. glycine synthase (rxn00908), EC 2.1.2.10
   NAD + Glycine + Tetrahydrofolate <=> NADH + CO2 + NH3 + 5-10-Methylenetetrahydrofolate  (cytosol)

2. glycolaldehyde:NAD+ oxidoreductase (rxn00979), EC 1.2.1.21
   H2O + NAD + Glycolaldehyde => NADH + 2 H+ + Glycolate  (cytosol)

3. (S)-2-Hydroxy-acid:oxygen 2-oxidoreductase (rxn00333), EC 1.1.3.15
   O2 + Glycolate => H2O2 + Glyoxalate  (cytosol)